Organism: Methylobacterium variabile. Proteins placed by automatic annotation (unreviewed entries).

Sub-pathway: pyridoxal 5'-phosphate from pyridoxine 5'-phosphate
Step 1 of 1: pyridoxal 5'-phosphate synthase (EC 1.4.3.5). Genes: pdxH (VQ02_18375, A0A0J6V7C4)
  pyridoxine 5'-phosphate + O2 = pyridoxal 5'-phosphate + H2O2 [RHEA:15149]
  pyridoxamine 5'-phosphate + O2 + H2O = pyridoxal 5'-phosphate + H2O2 + NH4(+) [RHEA:15817]

Pathway: pyridoxal 5'-phosphate salvage (cofactor metabolism) in Methylobacterium variabile.
